L-lysine degradation via saccharopine pathway in Machaerirhynchus nigripectus

Class: Amino-acid degradation. Proteins placed by automatic annotation (unreviewed entries).

Sub-pathway: glutaryl-CoA from L-lysine
Step 1 of 6: saccharopine dehydrogenase (NAD(+), L-glutamate-forming) (EC 1.5.1.9); saccharopine dehydrogenase (NADP(+), L-lysine-forming) (EC 1.5.1.8). Genes: Aass (MACNIG_R14283, A0A7K6IWL1)
  L-saccharopine + NAD(+) + H2O = (S)-2-amino-6-oxohexanoate + L-glutamate + NADH + H(+) [RHEA:24520]
  L-saccharopine + NADP(+) + H2O = L-lysine + 2-oxoglutarate + NADPH + H(+) [RHEA:19373]

Not placed at a step:
Other members. Genes: Dlst (MACNIG_R07761, A0A7K6IRR0)
